# Pentose phosphate pathway - Marinitoga aeolica
KEGG pathway maeo00030
Organism: Marinitoga aeolica (Prokaryotes > Bacteria > Thermotogota > Marinitoga)
Derived from the reference map by orthology, which does not show that the pathway is active here.
Only part of this genome's gene assignments is listed here.
Class: Metabolism > Carbohydrate metabolism

The pentose phosphate pathway is a process of glucose turnover that produces NADPH as reducing equivalents and pentoses as essential parts of nucleotides. There are two different phases in the pathway. One is irreversible oxidative phase in which glucose-6P is converted to ribulose-5P by oxidative decarboxylation, and NADPH is generated. The other is reversible non-oxidative phase in which phosphorylated sugars are interconverted to generate xylulose-5P, ribulose-5P, and ribose-5P. Phosphoribosyl pyrophosphate (PRPP) formed from ribose-5P is an activated compound used in the biosynthesis of histidine and purine/pyrimidine nucleotides. This pathway map also shows the Entner-Doudoroff pathway where 6-P-gluconate is dehydrated and then cleaved into pyruvate and glyceraldehyde-3P.

## Pentose phosphate pathway, oxidative phase, glucose-6P => ribulose-5P (module M00006, complete in this genome)
Step 1: beta-D-Glucose 6-phosphate => D-Glucono-1,5-lactone 6-phosphate. beta-D-Glucose 6-phosphate + NADP+ <=> D-Glucono-1,5-lactone 6-phosphate + NADPH + H+ (R02736, EC 1.1.1.363, 1.1.1.49). Catalysed by glucose-6-phosphate 1-dehydrogenase: zwf (JRV97_07345). Alternatively: beta-D-Glucose 6-phosphate + NAD+ <=> D-Glucono-1,5-lactone 6-phosphate + NADH + H+ (R10907, EC 1.1.1.363). Catalysed by glucose-6-phosphate 1-dehydrogenase: zwf.
Step 2: D-Glucono-1,5-lactone 6-phosphate => 6-Phospho-D-gluconate. D-Glucono-1,5-lactone 6-phosphate + H2O <=> 6-Phospho-D-gluconate (R02035, EC 3.1.1.31). Catalysed by 6-phosphogluconolactonase: pgl (JRV97_07340).
Step 3: 6-Phospho-D-gluconate => D-Ribulose 5-phosphate. 6-Phospho-D-gluconate + NADP+ <=> D-Ribulose 5-phosphate + CO2 + NADPH + H+ (R01528, EC 1.1.1.44). Catalysed by 6-phosphogluconate dehydrogenase: gnd (JRV97_07350). Alternatively: 6-Phospho-D-gluconate + NAD+ <=> D-Ribulose 5-phosphate + CO2 + NADH + H+ (R10221, EC 1.1.1.343). Catalysed by 6-phosphogluconate dehydrogenase: gnd.

## Pentose phosphate pathway, non-oxidative phase, fructose-6P => ribose-5P (module M00007, complete in this genome)
Step 1: D-Fructose 6-phosphate + D-Glyceraldehyde 3-phosphate <=> D-Erythrose 4-phosphate + D-Xylulose 5-phosphate (R01067, EC 2.2.1.1). Catalysed by transketolase: JRV97_03425.
Step 2: D-Erythrose 4-phosphate + D-Fructose 6-phosphate <=> Sedoheptulose 7-phosphate + D-Glyceraldehyde 3-phosphate. Sedoheptulose 7-phosphate + D-Glyceraldehyde 3-phosphate <=> D-Erythrose 4-phosphate + D-Fructose 6-phosphate (R08575, EC 2.2.1.2). Catalysed by transaldolase: fsa (JRV97_07535).
Step 3: Sedoheptulose 7-phosphate + D-Glyceraldehyde 3-phosphate <=> D-Ribose 5-phosphate + D-Xylulose 5-phosphate (R01641, EC 2.2.1.1). Catalysed by transketolase: JRV97_03425.
Step 4: D-Xylulose 5-phosphate <=> D-Ribulose 5-phosphate. D-Ribulose 5-phosphate <=> D-Xylulose 5-phosphate (R01529, EC 5.1.3.1). Catalysed by ribulose-phosphate 3-epimerase: rpe (JRV97_07725).
Step 5: D-Ribulose 5-phosphate <=> D-Ribose 5-phosphate. D-Ribose 5-phosphate <=> D-Ribulose 5-phosphate (R01056, EC 5.3.1.6). Catalysed by ribose 5-phosphate isomerase B: JRV97_03435.

## Formaldehyde assimilation, ribulose monophosphate pathway (module M00345, partly present)
Step 1: D-Ribulose 5-phosphate + Formaldehyde <=> D-arabino-Hex-3-ulose 6-phosphate. Reaction R05338.
Step 2: D-arabino-Hex-3-ulose 6-phosphate <=> D-Fructose 6-phosphate. Reaction R05339.
Step 3: D-Fructose 6-phosphate => D-Fructose 1,6-bisphosphate. ATP + D-Fructose 6-phosphate <=> ADP + D-Fructose 1,6-bisphosphate (R00756, EC 2.7.1.11). Catalysed by 6-phosphofructokinase 1: pfkA (JRV97_09395).
Step 4: D-Fructose 1,6-bisphosphate <=> D-Glyceraldehyde 3-phosphate. D-Fructose 1,6-bisphosphate <=> Glycerone phosphate + D-Glyceraldehyde 3-phosphate (R01068, EC 4.1.2.13). Catalysed by fructose-bisphosphate aldolase, class II: fba (JRV97_02655).

## Further reactions
* D-Fructose 1,6-bisphosphate => D-Fructose 6-phosphate. D-Fructose 1,6-bisphosphate + H2O <=> D-Fructose 6-phosphate + Orthophosphate (R00762, EC 3.1.3.11). Catalysed by fructose-1,6-bisphosphatase II: glpX (JRV97_06145).
* D-Ribose <=> D-Ribose 5-phosphate. ATP + D-Ribose <=> ADP + D-Ribose 5-phosphate (R01051, EC 2.7.1.15). Catalysed by ribokinase: rbsK (JRV97_09780).
* 2-Deoxy-D-ribose 5-phosphate <=> D-Glyceraldehyde 3-phosphate. 2-Deoxy-D-ribose 5-phosphate <=> D-Glyceraldehyde 3-phosphate + Acetaldehyde (R01066, EC 4.1.2.4). Catalysed by deoxyribose-phosphate aldolase: deoC (JRV97_05435).
* Deoxyribose <=> 2-Deoxy-D-ribose 5-phosphate. 2-Deoxy-D-ribose 5-phosphate + ADP <=> Deoxyribose + ATP (R02750, EC 2.7.1.15). Catalysed by ribokinase: rbsK.

## Modules complete in this genome
* Pentose phosphate pathway, oxidative phase, glucose-6P => ribulose-5P (M00006)
* Pentose phosphate pathway, non-oxidative phase, fructose-6P => ribose-5P (M00007)
